One subsystem of Gut microbiome atlas model msp_0292, a genome-scale metabolic model of unclassified Lachnospiraceae (metagenomic species pangenome msp_0292): 8 reactions.
The model file names no subsystems; reactions are grouped by the subsystem or pathway that their identifiers have in BiGG, VMH, KEGG or MetaCyc, so a group may be only a fragment of its pathway.

- H2O + Dutch liquid <=> H+ + Cl- + 2-Chloroethanol in the cytosol. 1,2-Dichloroethane halidohydrolase (EC 3.8.1.5), no gene assigned.
- H2O + trans-1,3-Dichloropropene <=> H+ + Cl- + trans-3-Chloro-2-propene-1-ol in the cytosol. trans-1,3-Dichloropropene chlorohydrolase (EC 3.8.1.5), no gene assigned.
- H2O + cis-1,3-Dichloropropene <=> H+ + Cl- + cis-3-Chloro-2-propene-1-ol in the cytosol. cis-1,3-Dichloropropene chlorohydrolase (EC 3.8.1.5), no gene assigned.
- NAD + cis-3-Chloro-2-propene-1-ol <=> NADH + H+ + cis-3-Chloroallyl aldehyde in the cytosol. cis-3-Chloro-2-propene-1-ol:NAD+ oxidoreductase (EC 1.1.1.1), no gene assigned.
- H2O + cis-3-Chloroallyl aldehyde => 3 H+ + cis-3-Chloroacrylic acid in the cytosol. rxn06890 (EC 1.2.1.3), no gene assigned.
- NAD + trans-3-Chloro-2-propene-1-ol <=> NADH + H+ + 3-Chloroallyl aldehyde in the cytosol. trans-3-Chloro-2-propene-1-ol:NAD+ oxidoreductase (EC 1.1.1.1), no gene assigned.
- H2O + 3-Chloroallyl aldehyde => 3 H+ + trans-3-Chloroacrylic acid in the cytosol. rxn03552 (EC 1.2.1.3), no gene assigned.
- H2O + NAD + 2-Chloroethanal => NADH + 2 H+ + Chloroacetic acid in the cytosol. Chloroacetaldehyde:NAD+ oxidoreductase (EC 1.2.1.3), no gene assigned.

Subsystem: Chloroalkane and chloroalkene degradation